Organism: Polaromonas naphthalenivorans CJ2. Proteins placed by automatic annotation (unreviewed entries).

Member: dTDP-4-dehydrorhamnose 3,5-epimerase (EC 5.1.3.13). Genes: Pnap_3488 (A1VT07)
  dTDP-4-dehydro-6-deoxy-alpha-D-glucose = dTDP-4-dehydro-beta-L-rhamnose [RHEA:16969]
Member: dTDP-4-dehydrorhamnose reductase (EC 1.1.1.133). Genes: Pnap_3490 (A1VT09)
  dTDP-beta-L-rhamnose + NADP(+) = dTDP-4-dehydro-beta-L-rhamnose + NADPH + H(+) [RHEA:21796]

Pathway: dTDP-L-rhamnose biosynthesis (carbohydrate biosynthesis) in Polaromonas naphthalenivorans CJ2.
